Organism: Paraburkholderia caffeinitolerans. Proteins placed by automatic annotation (unreviewed entries).

Member: molybdopterin synthase (EC 2.8.1.12). Genes: LMG28688_00896 (A0A6J5FG65)
  2 [molybdopterin-synthase sulfur-carrier protein]-C-terminal-Gly-aminoethanethioate + cyclic pyranopterin phosphate + H2O = molybdopterin + 2 [molybdopterin-synthase sulfur-carrier protein]-C-terminal Gly-Gly + 2 H(+) [RHEA:26333]
Member: molybdopterin adenylyltransferase (EC 2.7.7.75). Genes: mog (LMG28688_07056, A0A6J5GZA6)
  molybdopterin + ATP + H(+) = adenylyl-molybdopterin + diphosphate [RHEA:31331]
Member: molybdopterin molybdotransferase (EC 2.10.1.1). Genes: moeA_1 (LMG28688_00894, A0A6J5FH41), moeA_2 (LMG28688_03981, A0A6J5G9C1)
  adenylyl-molybdopterin + molybdate = Mo-molybdopterin + AMP + H(+) [RHEA:35047]
Member: GTP 3',8-cyclase (EC 4.1.99.22). Genes: moaA_1 (LMG28688_03983, A0A6J5GDP2)
  GTP + AH2 + S-adenosyl-L-methionine = (8S)-3',8-cyclo-7,8-dihydroguanosine 5'-triphosphate + 5'-deoxyadenosine + L-methionine + A + H(+) [RHEA:49576]
Member: cyclic pyranopterin monophosphate synthase (EC 4.6.1.17). Genes: moaC (LMG28688_04430, A0A6J5GAP3)
  (8S)-3',8-cyclo-7,8-dihydroguanosine 5'-triphosphate = cyclic pyranopterin phosphate + diphosphate [RHEA:49580]

Pathway: molybdopterin biosynthesis (cofactor biosynthesis) in Paraburkholderia caffeinitolerans.
